EMBL GEMs Phycicoccus dokdonensis DSM 22329: Nucleotides and nucleic acids
Organism: Phycicoccus dokdonensis DSM 22329
6 reactions and 5 genes.
The model file names no subsystems; reactions are grouped by the subsystem or pathway that their identifiers have in BiGG, VMH, KEGG or MetaCyc, so a group may be only a fragment of its pathway.

1. 3  nucleotidase  3  AMP (3NUCLE1), EC 3.1.3.6
   H2O + 3'-AMP → Adenosine + Phosphate  (cytosol)
   Genes: WP_091789621.1

2. 3  nucleotidase  3  UMP (3NUCLE2), EC 3.1.3.6
   H2O + 3'-UMP → Phosphate + Uridine  (cytosol)
   Genes: WP_091789621.1

3. 3  nucleotidase  3  cMP (3NUCLE3), EC 3.1.3.6
   H2O + 3'-cmp → Cytidine + Phosphate  (cytosol)
   Genes: WP_091789621.1

4. 3  nucleotidase  guanosine 3  phosphate (3NUCLE4), EC 3.1.3.6
   H2O + 3'-GMP → Guanosine + Phosphate  (cytosol)
   Genes: WP_091789621.1

5. NAD kinase  dTTP (NADK5), EC 2.7.1.23
   DTTP + NAD+ → DTDP + H+ + NADP+  (cytosol)

6. Uricase (URIC), EC 1.7.3.3
   2 H2O + O2 + Urate → Allantoin + CO2 + Hydrogen peroxide  (cytosol)
   Genes: WP_091788115.1 or (WP_091787021.1 and WP_091788112.1 and WP_091788115.1 and WP_091790146.1)